# Lipid metabolism > fatty acid biosynthesis > acetyl-CoA generation > plastidial pyruvate kinase

Organism: Setaria viridis
Source: MapMan bin assignment (PLAZA 5.0)

Genes assigned to this bin (5):
LOC117837875, LOC117839332, LOC117839579, LOC117845487, LOC117857585

Identifier: 5.1.2.1
Parent bin: Lipid metabolism > fatty acid biosynthesis > acetyl-CoA generation
